Gluconeogenesis in Glaciimonas PAMC28666

Genome GCF_016917355.1 (Betaproteobacteria); 4 of 6 orthologous groups present.

- PpsA, Phosphoenolpyruvate synthase/pyruvate phosphate dikinase (COG0574; EC 2.7.9.1;EC 2.7.9.2): JQN73_RS18000 (WP_240162598.1, 785 aa)
  pyruvate + phosphate + ATP = phosphoenolpyruvate + AMP + diphosphate + H(+); pyruvate + ATP + H2O = phosphoenolpyruvate + AMP + phosphate + 2 H(+)
- PckG, Phosphoenolpyruvate carboxykinase, GTP-dependent (COG1274; EC 4.1.1.32): JQN73_RS08700 (WP_205322667.1, 621 aa)
  oxaloacetate + GTP = phosphoenolpyruvate + GDP + CO2
- Fbp, Fructose-1,6-bisphosphatase (COG0158; EC 3.1.3.11): JQN73_RS04740 (WP_205321983.1, 333 aa)
  beta-D-fructose 1,6-bisphosphate + H2O = beta-D-fructose 6-phosphate + phosphate
- SuhB, Archaeal fructose-1,6-bisphosphatase (COG0483; EC 3.1.3.11): JQN73_RS19150 (WP_205320532.1, 267 aa)
  beta-D-fructose 1,6-bisphosphate + H2O = beta-D-fructose 6-phosphate + phosphate
Not found in this genome: PckA (COG1866), FbpC (COG3855)
